One subsystem of Path2Models BMID000000140280, a genome-scale metabolic model of Mycobacterium intracellulare MOTT-64: 21 reactions and 14 genes.
The model assigns no subsystems; reactions are grouped by the KEGG pathway of their KEGG reaction, so a group may be only a fragment of its pathway. Arrows are two-way because the pipeline did not curate directions.

1. 5,10-methylenetetrahydrofolate,NADPH:dUMP C-methyltransferase, EC 2.1.1.148
   H(+) + (6R)-5,10-methylenetetrahydrofolate + dUMP + NADPH <=> dTMP + NADP(+) + (6S)-5,6,7,8-tetrahydrofolate  (intracellular)
   Genes: thyX [OCQ_35950]

2. 5,10-Methylenetetrahydrofolate:dUMP C-methyltransferase, EC 2.1.1.45
   (6R)-5,10-methylenetetrahydrofolate + dUMP <=> dTMP + dihydrofolate(2-)  (intracellular)
   Genes: OCQ_RS17520 [OCQ_35990]

3. 5,6,7,8-tetrahydrofolate:NAD+ oxidoreductase, EC 1.5.1.3
   H(+) + NADH(2-) + dihydrofolate(2-) <=> (6S)-5,6,7,8-tetrahydrofolate + NAD(+)  (intracellular)
   Genes: OCQ_RS17515 [OCQ_35980]

4. dihydrofolate:NAD+ oxidoreductase, EC 1.5.1.3
   H(+) + NADH(2-) + folate <=> dihydrofolate(2-) + NAD(+)  (intracellular)
   Genes: OCQ_RS17515 [OCQ_35980]

5. 5,6,7,8-tetrahydrofolate:NADP+ oxidoreductase, EC 1.5.1.3
   H(+) + dihydrofolate(2-) + NADPH <=> NADP(+) + (6S)-5,6,7,8-tetrahydrofolate  (intracellular)
   Genes: OCQ_RS17515 [OCQ_35980]

6. dihydrofolate:NADP+ oxidoreductase, EC 1.5.1.3
   H(+) + NADPH + folate <=> dihydrofolate(2-) + NADP(+)  (intracellular)
   Genes: OCQ_RS17515 [OCQ_35980]

7. 5,10-methylenetetrahydrofolate:NADP+ oxidoreductase, EC 1.5.1.5
   (6R)-5,10-methylenetetrahydrofolate + NADP(+) <=> (6R)-5,10-methenyltetrahydrofolate + NADPH  (intracellular)
   Genes: OCQ_RS21040 [OCQ_43150]

8. R04326, EC 2.1.2.2
   H2O + N(1)-(5-phospho-D-ribosyl)glycinamide(1-) + (6R)-5,10-methenyltetrahydrofolate <=> 2 H(+) + N(2)-formyl-N(1)-(5-phospho-D-ribosyl)glycinamide(2-) + (6S)-5,6,7,8-tetrahydrofolate  (intracellular)
   Genes: purN [OCQ_09610] or purT [OCQ_47880]

9. 10-Formyltetrahydrofolate:5'-phosphoribosylglycinamide formyltransferase, EC 2.1.2.2
   H(+) + N(2)-formyl-N(1)-(5-phospho-D-ribosyl)glycinamide(2-) + (6S)-5,6,7,8-tetrahydrofolate <=> 10-formyltetrahydrofolate(2-) + N(1)-(5-phospho-D-ribosyl)glycinamide(1-)  (intracellular)
   Genes: purN [OCQ_09610] or purT [OCQ_47880] or purH [OCQ_09620]

10. 10-Formyltetrahydrofolate:5'-phosphoribosyl-5-amino-4-imidazolecarboxamide formyltransferase, EC 2.1.2.3
   10-formyltetrahydrofolate(2-) + 5-amino-1-(5-phospho-D-ribosyl)imidazole-4-carboxamide(2-) <=> 5-formamido-1-(5-phospho-D-ribosyl)imidazole-4-carboxamide(2-) + (6S)-5,6,7,8-tetrahydrofolate  (intracellular)
   Genes: purH [OCQ_09620] or purN [OCQ_09610] or purT [OCQ_47880]

11. 5,10-Methylenetetrahydrofolate:glycine hydroxymethyltransferase, EC 2.1.2.1
   (6R)-5,10-methylenetetrahydrofolate + H2O + glycine <=> L-serine + (6S)-5,6,7,8-tetrahydrofolate  (intracellular)
   Genes: glyA [OCQ_11220] or gcvT [OCQ_21400]

12. S-aminomethyldihydrolipoylprotein:(6S)-tetrahydrofolate aminomethyltransferase (ammonia-forming), EC 2.1.2.10
   NH4(+) + dihydrolipoylprotein + (6R)-5,10-methylenetetrahydrofolate <=> (6S)-5,6,7,8-tetrahydrofolate + S(8)-aminomethyldihydrolipoylprotein  (intracellular)
   Genes: gcvT [OCQ_21400] or glyA [OCQ_11220]

13. 5-Methyltetrahydrofolate:L-homocysteine S-methyltransferase, EC 2.1.1.13, 2.1.1.14
   L-methionine zwitterion + (6S)-5,6,7,8-tetrahydrofolate <=> homocysteine zwitterion + 5-methyltetrahydrofolate(2-)  (intracellular)
   Genes: metH [OCQ_22340] or metE [OCQ_11670] or mmuM [OCQ_15390]

14. 10-Formyltetrahydrofolate:L-methionyl-tRNA N-formyltransferase, EC 2.1.2.9
   (6S)-5,6,7,8-tetrahydrofolate + N-formylmethionyl-tRNA(fMet) <=> 10-formyltetrahydrofolate(2-) + Met-tRNA(Met)  (intracellular)
   Genes: OCQ_31710 or fmt [OCQ_33330]

15. 5,10-Methenyltetrahydrofolate 5-hydrolase (decyclizing), EC 3.5.4.9, 6.3.4.3
   H2O + (6R)-5,10-methenyltetrahydrofolate <=> H(+) + 10-formyltetrahydrofolate(2-)  (intracellular)
   Genes: OCQ_RS21040 [OCQ_43150]

16. Formate:tetrahydrofolate ligase (ADP-forming), EC 3.5.4.9, 6.3.4.3
   ATP + formate + (6S)-5,6,7,8-tetrahydrofolate <=> 10-formyltetrahydrofolate(2-) + ADP + phosphate  (intracellular)
   Genes: purN [OCQ_09610] or purH [OCQ_09620] or purT [OCQ_47880]

17. 5,6,7,8-tetrahydrofolate:NAD+ oxidoreductase, EC 1.5.1.3
   2 H(+) + 2 NADH(2-) + folate <=> (6S)-5,6,7,8-tetrahydrofolate + 2 NAD(+)  (intracellular)
   Genes: OCQ_RS17515 [OCQ_35980]

18. 5,10-methylenetetrahydrofolate:NAD+ oxidoreductase, EC 1.5.1.15, 1.5.1.5
   (6R)-5,10-methylenetetrahydrofolate + NAD(+) <=> NADH(2-) + (6R)-5,10-methenyltetrahydrofolate  (intracellular)
   Genes: OCQ_RS21040 [OCQ_43150]

19. S-Aminomethyldihydrolipoylprotein:(6S)-tetrahydrofolate aminomethyltransferase (ammonia-forming), EC 2.1.2.10
   H2O + (6R)-5,10-methenyltetrahydrofolate <=> H(+) + 5-Formyltetrahydrofolate  (intracellular)
   Genes: gcvT [OCQ_21400]

20. 5,6,7,8-tetrahydrofolate:NADP+ oxidoreductase, EC 1.5.1.3
   2 H(+) + 2 NADPH + folate <=> 2 NADP(+) + (6S)-5,6,7,8-tetrahydrofolate  (intracellular)
   Genes: OCQ_RS17515 [OCQ_35980]

21. 5,10-Methylenetetrahydrofolate:D-alanine 2-hydroxymethyltransferase, EC 2.1.2.7
   D-alanine zwitterion + (6R)-5,10-methylenetetrahydrofolate + H2O <=> 2-methylserine zwitterion + (6S)-5,6,7,8-tetrahydrofolate  (intracellular)
   Genes: glyA [OCQ_11220] or gcvT [OCQ_21400]

Genes: purN, purT, purH, thyX, OCQ_RS17520, glyA, gcvT, metH, metE, mmuM, OCQ_RS17515, OCQ_RS21040, OCQ_31710, fmt

Subsystem: One carbon pool by folate